Pentose phosphate pathway in Salisediminibacterium halotolerans

Class: Carbohydrate degradation. Proteins placed by automatic annotation (unreviewed entries).

Sub-pathway: D-ribose 5-phosphate from D-ribulose 5-phosphate (non-oxidative stage)
Step 1 of 1: ribose-5-phosphate isomerase (EC 5.3.1.6). Genes: rpiA (SAMN05444126_10343, A0A1H9QJU3)
  aldehydo-D-ribose 5-phosphate = D-ribulose 5-phosphate [RHEA:14657]

Sub-pathway: D-glyceraldehyde 3-phosphate and beta-D-fructose 6-phosphate from D-ribose 5-phosphate and D-xylulose 5-phosphate (non-oxidative stage)
Step 2 of 3: transaldolase (EC 2.2.1.2). Genes: tal (SAMN05444126_103123, A0A1H9QSM1)
  D-sedoheptulose 7-phosphate + D-glyceraldehyde 3-phosphate = D-erythrose 4-phosphate + beta-D-fructose 6-phosphate [RHEA:17053]
